Mannose type O-glycan biosynthesis - Kwoniella mangroviensis
KEGG pathway kmg00515
Organism: Kwoniella mangroviensis (Eukaryotes > Fungi > Basidiomycetes > Tremellomycetes)
Genes are placed on KEGG's reference pathway by orthology. The organism may not use every step.
Class: Metabolism > Glycan biosynthesis and metabolism

Biosynthesis of mammalian O-mannosyl glycans is initiated by the transfer of mannose from mannose-P-Dol to serine or threonine residue, followed by extensions with N-acetylglucosamine (GlcNAc) and galactose (Gal) to generate core M1, M2 and M3 glycans. Core M1 and M2 glycans can then be further attached by fucose residues, sialic acid terminals and sulfatded glucuroinc acid terminals. Core M3 glycan is involved in the synthesis of alpha-dystroglycan, a heavily glycosylated protein found in muscle and brain tissues. Core M3 glycan contains a tandem repeat of ribitol 5-phosphate (Rbo5P) and -alpha3-GlcA-beta3-Xyl- repeating structures. Defects of genes encoding core glycans and modified core M3 glycans are associated with various congenital diseases, such as muscular dystrophies caused by reduced O-mannosylation of alpha-dystroglycan in skeletal muscles.

Reactions:
* Dolichyl phosphate D-mannose + [Protein]-L-serine => (Man)1 (Ser/Thr)1. Dolichyl phosphate D-mannose + [Protein]-L-serine <=> Dolichyl phosphate + G13027 (R07620, EC 2.4.1.109). Catalysed by dolichyl-phosphate-mannose-protein mannosyltransferase: I203_107078 (30161639), I203_107492 (30162057), I203_102412 (30166345).
